Glycolysis in Rhodocyclaceae bacterium Thauera-like

Genome GCA_002863805.1 (Betaproteobacteria); 10 of 18 orthologous groups present.

- Pgi, Glucose-6-phosphate isomerase (COG0166; EC 5.3.1.9): B4966_08975 (AUM00284.1, 581 aa)
  alpha-D-glucose 6-phosphate = beta-D-fructose 6-phosphate
- PfkA, 6-phosphofructokinase, ATP- or PPi-dependent (COG0205; EC 2.7.1.11;EC 2.7.1.90): B4966_07630 (AUM00044.1, 418 aa)
  beta-D-fructose 6-phosphate + ATP = beta-D-fructose 1,6-bisphosphate + ADP + H(+); beta-D-fructose 6-phosphate + diphosphate = beta-D-fructose 1,6-bisphosphate + phosphate + H(+)
- RbsK, 6-phosphofructokinase, ribokinase family (COG0524; EC 2.7.1.11): B4966_12780 (AUM00936.1, 316 aa)
  beta-D-fructose 6-phosphate + ATP = beta-D-fructose 1,6-bisphosphate + ADP + H(+)
- Fba, Fructose bisphosphate aldolase, class II (COG0191; EC 4.1.2.13): B4966_03680 (AUL99370.1, 354 aa)
  beta-D-fructose 1,6-bisphosphate = D-glyceraldehyde 3-phosphate + dihydroxyacetone phosphate
- TpiA, Triosephosphate isomerase (COG0149; EC 5.3.1.1): B4966_04720 (AUM01448.1, 240 aa)
  D-glyceraldehyde 3-phosphate = dihydroxyacetone phosphate
- GapA, Glyceraldehyde-3-phosphate dehydrogenase (COG0057; EC 1.2.1.12): B4966_03705 (AUL99375.1, 351 aa), B4966_03710 (AUL99376.1, 342 aa)
  D-glyceraldehyde 3-phosphate + phosphate + NAD(+) = (2R)-3-phospho-glyceroyl phosphate + NADH + H(+)
- Pgk, 3-phosphoglycerate kinase (COG0126; EC 2.7.2.3): B4966_03700 (AUL99374.1, 394 aa)
  (2R)-3-phosphoglycerate + ATP = (2R)-3-phospho-glyceroyl phosphate + ADP
- GpmI, Phosphoglycerate mutase, BPG-independent (COG0696; EC 5.4.2.12): B4966_00185 (AUL98760.1, 550 aa)
  (2R)-2-phosphoglycerate = (2R)-3-phosphoglycerate
- Eno, Enolase (COG0148; EC 4.2.1.11): B4966_07915 (AUM00095.1, 429 aa)
  (2R)-2-phosphoglycerate = phosphoenolpyruvate + H2O
- PykF, Pyruvate kinase (COG0469; EC 2.7.1.40): B4966_03685 (AUL99371.1, 480 aa)
  pyruvate + ATP = phosphoenolpyruvate + ADP + H(+)
Not found in this genome: Glk (COG0837), Hxk (COG5026), OxdD (COG2140), Pfk2 (COG4809), Fba1 (COG3588), FbaB (COG1830), GpmA (COG0588), ApgM (COG3635)
